Chorismate biosynthesis in Falsiroseomonas bella

Class: Metabolic intermediate biosynthesis. Proteins placed by automatic annotation (unreviewed entries).

Sub-pathway: chorismate from D-erythrose 4-phosphate and phosphoenolpyruvate
Step 2 of 7: 3-dehydroquinate synthase (EC 4.2.3.4); shikimate kinase (EC 2.7.1.71). Genes: aroB (DFH01_26830, A0A317F6A2)
  7-phospho-2-dehydro-3-deoxy-D-arabino-heptonate = 3-dehydroquinate + phosphate [RHEA:21968]
  shikimate + ATP = 3-phosphoshikimate + ADP + H(+) [RHEA:13121]
Step 3 of 7: 3-dehydroquinate dehydratase (EC 4.2.1.10). Genes: aroQ (DFH01_08890, A0A317FHF6), aroQ (DFH01_06915, A0A317FLZ2)
  3-dehydroquinate = 3-dehydroshikimate + H2O [RHEA:21096]
Step 4 of 7: shikimate dehydrogenase (NADP(+)) (EC 1.1.1.25). Genes: aroE (DFH01_06910, A0A317FJX1), aroE (DFH01_04760, A0A317FMM8)
  shikimate + NADP(+) = 3-dehydroshikimate + NADPH + H(+) [RHEA:17737]
Step 5 of 7: shikimate kinase (EC 2.7.1.71). Genes: aroK (DFH01_08720, A0A317FFV1)
  shikimate + ATP = 3-phosphoshikimate + ADP + H(+) [RHEA:13121]
Step 6 of 7: 3-phosphoshikimate 1-carboxyvinyltransferase (EC 2.5.1.19). Genes: aroA (DFH01_06580, A0A317FMR8)
  3-phosphoshikimate + phosphoenolpyruvate = 5-O-(1-carboxyvinyl)-3-phosphoshikimate + phosphate [RHEA:21256]
Step 7 of 7: chorismate synthase (EC 4.2.3.5). Genes: aroC (DFH01_18905, A0A317FB19)
  5-O-(1-carboxyvinyl)-3-phosphoshikimate = chorismate + phosphate [RHEA:21020]
